Corynebacterium-Pseudopelargi (paromita98/RECONSTRUCTION-OF-GENOME-SCALE-METABOLIC-MODEL): GDP-mannose biosynthesis
Organism: Corynebacterium pseudopelargi
8 reactions and 4 genes.

reaction | equation | compartment | EC | gene rule | PMID
D-glucose-6-phosphate aldose-ketose-isomerase | D-glucose-6-phosphate <=> D-fructose-6-phosphate | cytosol | 5.3.1.9 | NZ_CP033898_1_1668844_1670478 | -
D-mannose-6-phosphate aldose-ketose-isomerase | D-mannose-6-phosphate <=> D-fructose-6-phosphate | cytosol | 5.3.1.8 | NZ_CP033898_1_1817575_1816442 | -
beta-D-Glucose 6-phosphate ketol-isomerase | beta-D-Glucose 6-phosphate <=> D-fructose-6-phosphate | cytosol | 5.3.1.9 | NZ_CP033898_1_1668844_1670478 | -
D-Mannose 6-phosphate 1,6-phosphomutase | D-mannose-6-phosphate <=> D-Mannose1-phosphate | cytosol | 5.4.2.8, 2.7.5.7 | NZ_CP033898_1_1819965_1818673 | -
GTP:alpha-D-mannose-1-phosphate guanylyltransferase | GTP + D-Mannose1-phosphate => PPi + GDP-mannose | cytosol | 2.7.7.13 | NZ_CP033898_1_1822837_1821773 | -
alpha-D-Glucose 6-phosphate ketol-isomerase | D-glucose-6-phosphate <=> beta-D-Glucose 6-phosphate | cytosol | 5.3.1.9 | NZ_CP033898_1_1668844_1670478 | -
D-mannose-6-phosphate aldose-ketose-isomerase | D-mannose-6-phosphate <=> 6-O-phosphonato-beta-D-fructofuranose | cytosol | 5.3.1.8 | NZ_CP033898_1_1817575_1816442 | -
alpha-D-Glucose 6-phosphate ketol-isomerase | 6-O-phosphonato-alpha-D-glucopyranose <=> 6-O-phosphonato-beta-D-fructofuranose | cytosol | 5.3.1.9 | NZ_CP033898_1_1668844_1670478 | -